KBase model GCF_000306725.1: D-Glutamine and D-glutamate metabolism
Organism: Methanolobus psychrophilus R15
3 reactions.
The model file names no subsystems; reactions are grouped by the subsystem or pathway that their identifiers have in BiGG, VMH, KEGG or MetaCyc, so a group may be only a fragment of its pathway.

- L-Glutamate → D-Glutamate in the cytosol. glutamate racemase (EC 5.1.1.3), no gene assigned.
- ATP + D-Glutamate + UDP-N-acetylmuramoyl-L-alanine → ADP + Phosphate + H+ + UDP-N-acetylmuramoyl-L-alanyl-D-glutamate in the cytosol. UDP-N-acetylmuramoyl-L-alanine:D-glutamate ligase(ADP-forming) (EC 6.3.2.9), no gene assigned.
- ATP + L-Alanine + UDP-MurNAc → ADP + Phosphate + H+ + UDP-N-acetylmuramoyl-L-alanine in the cytosol. UDP-N-acetylmuramate:L-alanine ligase (ADP-forming) (EC 6.3.2.8), no gene assigned.